A KEGG organism pathway
Organism: Sulfuracidifex metallicus (Prokaryotes > Archaea > Thermoproteota > Sulfuracidifex)
Derived from the reference map by orthology, which does not show that the pathway is active here.

Genes
* nth (RQ359_002293): endonuclease III [K10773; EC 3.2.2.-, 4.2.99.18]
* pcn (RQ359_000435): proliferating cell nuclear antigen (pcna) [K04802]
* RQ359_000444: DNA polymerase sliding clamp [K04802]
* RQ359_000977: DNA polymerase sliding clamp [K04802]
* fen (RQ359_002343): flap endonuclease-1 [K04799; EC 3.1.-.-]
* RQ359_002353: ATP-dependent DNA ligase [K10747; EC 6.5.1.1, 6.5.1.6, 6.5.1.7]
* RQ359_001510: uracil-DNA glycosylase [K21929; EC 3.2.2.27]
* udg (RQ359_001687): type-4 uracil-DNA glycosylase [K21929; EC 3.2.2.27]
* xth (RQ359_001882): exodeoxyribonuclease III [K01142; EC 3.1.11.2]
* RQ359_001502: deoxyribonuclease IV [K01151; EC 3.1.21.2]

This pathway is Base excision repair - Sulfuracidifex metallicus.
KEGG pathway smet03410
Class: Genetic Information Processing > Replication and repair
